Organism: Flavobacterium degerlachei. Proteins placed by automatic annotation (unreviewed entries).

Sub-pathway: N(2)-acetyl-L-ornithine from L-glutamate
Step 2 of 4: acetylglutamate kinase (EC 2.7.2.8). Genes: argB (SAMN05444338_11826, A0A1H3FMI3)
  N-acetyl-L-glutamate + ATP = N-acetyl-L-glutamyl 5-phosphate + ADP [RHEA:14629]
Step 3 of 4: N-acetyl-gamma-glutamyl-phosphate reductase (EC 1.2.1.38). Genes: argC (SAMN05444338_11820, A0A1H3FJD0)
  N-acetyl-L-glutamate 5-semialdehyde + phosphate + NADP(+) = N-acetyl-L-glutamyl 5-phosphate + NADPH + H(+) [RHEA:21588]

Sub-pathway: carbamoyl phosphate from bicarbonate
Step 1 of 1: carbamoyl-phosphate synthase (glutamine-hydrolyzing) (EC 6.3.5.5). Genes: carA (SAMN05444338_10492, A0A1H2VIU2)
  hydrogencarbonate + L-glutamine + 2 ATP + H2O = carbamoyl phosphate + L-glutamate + 2 ADP + phosphate + 2 H(+) [RHEA:18633]
  L-glutamine + H2O = L-glutamate + NH4(+) [RHEA:15889]

Sub-pathway: L-arginine from L-ornithine and carbamoyl phosphate
Step 3 of 3: argininosuccinate lyase (EC 4.3.2.1). Genes: argH (SAMN05444338_11829, A0A1H3FKR2)
  2-(N(omega)-L-arginino)succinate = fumarate + L-arginine [RHEA:24020]

Not placed at a step:
Member: N-succinylornithine carbamoyltransferase (EC 2.1.3.11). Genes: argF' (SAMN05444338_11825, A0A1H3FMF4)
  N(2)-succinyl-L-ornithine + carbamoyl phosphate = N(2)-succinyl-L-citrulline + phosphate + H(+) [RHEA:25884]
Other members. Genes: SAMN05444338_11818 (A0A1H3FJF2)

Pathway: L-arginine biosynthesis (amino-acid biosynthesis) in Flavobacterium degerlachei.
